Peptidoglycan recycling in Nitrosomonas mobilis

Class: Cell wall biogenesis. Proteins placed by automatic annotation (unreviewed entries).

Member: anhydro-N-acetylmuramic acid kinase (EC 2.7.1.170). Genes: anmK (NSMM_880020, A0A1G5SIK0)
  1,6-anhydro-N-acetyl-beta-muramate + ATP + H2O = N-acetyl-D-muramate 6-phosphate + ADP + H(+) [RHEA:24952]
Member: UDP-N-acetylmuramate L-alanyl-gamma-D-glutamyl-meso-2,6-diaminoheptanedioate ligase (EC 6.3.2.45). Genes: mpl (NSMM_400026, A0A1G5SEL2)
  UDP-N-acetyl-alpha-D-muramate + L-alanyl-gamma-D-glutamyl-meso-2,6-diaminopimelate + ATP = UDP-N-acetyl-alpha-D-muramoyl-L-alanyl-gamma-D-glutamyl-meso-2,6-diaminopimelate + ADP + phosphate + H(+) [RHEA:29563]
Other members. Genes: nagZ (NSMM_470033, A0A1G5SFJ8)
